Riboflavin biosynthesis in Caballeronia ptereochthonis

Class: Cofactor biosynthesis. Proteins placed by automatic annotation (unreviewed entries).

Sub-pathway: 2-hydroxy-3-oxobutyl phosphate from D-ribulose 5-phosphate
Step 1 of 1: 3,4-dihydroxy-2-butanone-4-phosphate synthase (EC 4.1.99.12). Genes: ribB (AWB83_02109, A0A158AP43), ribB (AWB83_03408, A0A158BL58)
  D-ribulose 5-phosphate = (2S)-2-hydroxy-3-oxobutyl phosphate + formate + H(+) [RHEA:18457]

Sub-pathway: 5-amino-6-(D-ribitylamino)uracil from GTP
Step 1 of 4: GTP cyclohydrolase II (EC 3.5.4.25). Genes: ribA (AWB83_00935, A0A157ZSM7)
  GTP + 4 H2O = 2,5-diamino-6-hydroxy-4-(5-phosphoribosylamino)-pyrimidine + formate + 2 phosphate + 3 H(+) [RHEA:23704]
Step 2 of 4: diaminohydroxyphosphoribosylaminopyrimidine deaminase (EC 3.5.4.26); 5-amino-6-(5-phosphoribosylamino)uracil reductase (EC 1.1.1.193). Genes: AWB83_02111 (A0A158AN77)
  2,5-diamino-6-hydroxy-4-(5-phosphoribosylamino)-pyrimidine + H2O + H(+) = 5-amino-6-(5-phospho-D-ribosylamino)uracil + NH4(+) [RHEA:21868]
  5-amino-6-(5-phospho-D-ribitylamino)uracil + NADP(+) = 5-amino-6-(5-phospho-D-ribosylamino)uracil + NADPH + H(+) [RHEA:17845]

Sub-pathway: riboflavin from 2-hydroxy-3-oxobutyl phosphate and 5-amino-6-(D-ribitylamino)uracil
Step 1 of 2: 6,7-dimethyl-8-ribityllumazine synthase (EC 2.5.1.78). Genes: ribH (AWB83_02108, A0A158ANL6)
  (2S)-2-hydroxy-3-oxobutyl phosphate + 5-amino-6-(D-ribitylamino)uracil = 6,7-dimethyl-8-(1-D-ribityl)lumazine + phosphate + 2 H2O + H(+) [RHEA:26152]
